Regulation of cholesterol biosynthesis by SREBP (SREBF)

Organism: Danio rerio
Source: Reactome R-DRE-1655829; GO: regulation of cholesterol biosynthetic process (GO:0045540)

Inferred computationally, by protein orthology, from the curated human pathway; names of forms and residue numbers follow that pathway's proteins.

Parent pathway: Metabolism of steroids

PMID: 18974038, 19933148, 15457548

Steps in order:

Step 1. S2P hydrolyzes SREBP1A,1C,2
Inputs: SREBF1A,1C,2 cleaved by S1P [Golgi membrane]
Outputs: SREBF1A,1C,2 cleaved by S2P [cytosol]
Catalysed by: MBTPS2 [Golgi membrane], metalloendopeptidase activity (EC 3.4.24.-)
Where:
  SREBF1A,1C,2 cleaved by S1P = any of srebf1(1-530), SREBF2(1-522)
  SREBF1A,1C,2 cleaved by S2P = any of srebf1(1-490), SREBF2(1-484)
PMID: 8156598, 10805775, 8674110, 9659902
Next: step 2

Step 2. SREBP1A,1C,2 binds SREBP1A,1C,2 forming dimers
Inputs: 2 SREBF1A,1C,2 cleaved by S2P
Outputs: SREBP1A,1C,2 dimer
Takes place in: cytosol
Where:
  SREBP1A,1C,2 dimer = complex of 2 SREBF1A,1C,2 cleaved by S2P
PMID: 11283257
Next: step 3

Step 3. SREBP1A,1C,2 binds Importin beta-1
Inputs: SREBP1A,1C,2 dimer + KPNB1
Outputs: SREBP1A,1C,2:Importin beta-1
Takes place in: cytosol
Catalysed by: KPNB1, nuclear import signal receptor activity
Where:
  SREBP1A,1C,2:Importin beta-1 = complex of SREBP1A,1C,2 dimer, KPNB1
PMID: 31875875, 10397761
Next: step 4

Step 4. SREBP1A,1C,2 translocates to the nucleus
Inputs: SREBP1A,1C,2:Importin beta-1 [cytosol]
Outputs: SREBP1A,1C,2:Importin beta-1 [nucleoplasm]
PMID: 31875875, 10397761, 8156598, 9634703, 8674110, 15550381, 14645851, 11283257
Next: step 5

Step 5. SREBP1A,1C,2:Importin beta-1 dissociates
Inputs: SREBP1A,1C,2:Importin beta-1 + RAN:GTP
Outputs: Importin-beta:Ran GTP complex + SREBP1A,1C,2 dimer
Takes place in: nucleoplasm
Catalysed by: RAN:GTP, importin-alpha family protein binding
Where:
  RAN:GTP = complex of RAN, GTP
  Importin-beta:Ran GTP complex = complex of KPNB1, RAN:GTP
PMID: 10397761

Members (5): kpnb1, mbtps2, ran, srebf1, srebf2